EMBL GEMs Photobacterium sanctipauli A 394: Pyruvate metabolism
Organism: Photobacterium sanctipauli A 394
13 reactions and 18 genes.
The model file names no subsystems; reactions are grouped by the subsystem or pathway that their identifiers have in BiGG, VMH, KEGG or MetaCyc, so a group may be only a fragment of its pathway.

1. Acetate kinase (ACKr), EC 2.7.2.15
   Acetate + ATP <-> Acetyl phosphate + ADP  (cytosol)
   Genes: WP_036823568.1 or WP_036828339.1

2. Phosphotransacetylase (PTAr), EC 2.3.1.8
   Acetyl-CoA + Phosphate <-> Acetyl phosphate + CoA  (cytosol)
   Genes: WP_036820385.1 or WP_036823566.1

3. Acetyl-CoA synthetase (ACS), EC 6.2.1.1
   Acetate + ATP + CoA -> Acetyl-CoA + AMP + Diphosphate  (cytosol)
   Genes: WP_036831416.1 or WP_036831660.1

4. Acetaldehyde dehydrogenase (acetylating) (ACALD), EC 1.2.1.10
   Acetaldehyde + CoA + NAD+ <-> Acetyl-CoA + H+ + NADH  (cytosol)
   Genes: WP_036816811.1

5. Acetaldehyde dehydrogenase (ADHEr)
   Acetyl-CoA + 2 H+ + 2 NADH -> CoA + Ethanol + 2 NAD+  (cytosol)
   Genes: WP_036816811.1

6. Alcohol dehydrogenase (ethanol) (ALCD2x), EC 1.1.1.71
   Ethanol + NAD+ <-> Acetaldehyde + H+ + NADH  (cytosol)
   Genes: WP_036816608.1 or WP_036816811.1 or WP_036824540.1 or WP_036827358.1

7. Alcohol dehydrogenase  reverse rxn  acetaldehyde   ethanol (ALCD2ir), EC 1.1.1.71
   Acetaldehyde + H+ + NADH -> Ethanol + NAD+  (cytosol)
   Genes: WP_036816608.1 or WP_036827358.1

8. Aldose reductase (acetol) (ALR3)
   Acetol + H+ + NADPH -> (S)-Propane-1,2-diol + NADP+  (cytosol)

9. D-lactate dehydrogenase (LDH_D), EC 1.1.1.28
   D-Lactate + NAD+ <-> H+ + NADH + Pyruvate  (cytosol)
   Genes: WP_036818005.1

10. Pyruvate formate lyase (PFL), EC 2.3.1.54
   CoA + Pyruvate -> Acetyl-CoA + Formate  (cytosol)
   Genes: WP_036818806.1 or WP_036828280.1 or (WP_036818806.1 and WP_036828323.1) or (WP_036828280.1 and WP_036828323.1) or (WP_036818806.1 and WP_036828280.1 and WP_036828323.1)

11. Pyruvate flavodoxin oxidoreductase (PFOR), EC 1.2.7.-, 1.2.7.1
   CoA + H+ + Pyruvate + Flavodoxin (oxidized) - obsolete -> Acetyl-CoA + CO2 + Flavodoxin (reduced) - obsolete  (cytosol)
   Genes: (WP_036817463.1 and WP_036818053.1) or (WP_036817463.1 and WP_036824454.1)

12. Pyruvate synthase (POR5)
   CoA + 2 Flavodoxin semi oxidized + Pyruvate -> Acetyl-CoA + CO2 + 2 Flavodoxin reduced + H+  (cytosol)
   Genes: WP_036817463.1 or (WP_036817463.1 and WP_036818053.1) or (WP_036817463.1 and WP_036824454.1)

13. Oxaloacetate decarboxylase (OAADC), EC 4.1.1.3
   H+ + Oxaloacetate -> CO2 + Pyruvate  (cytosol)
   Genes: WP_036817055.1

Genes: WP_036816811.1, WP_036823568.1, WP_036828339.1, WP_036831416.1, WP_036831660.1, WP_036816608.1, WP_036827358.1, WP_036824540.1, WP_036818005.1, WP_036817055.1, WP_036818806.1, WP_036828280.1, WP_036828323.1, WP_036817463.1, WP_036818053.1, WP_036824454.1, WP_036820385.1, WP_036823566.1